AGORA2 Lactobacillus farciminis KCTC 3681 DSM 20184: Folate metabolism
Organism: Lactobacillus farciminis KCTC 3681 DSM 20184
10 reactions and 8 genes.
Reactions are grouped by the subsystem they have in other AGORA2 strains.

- ATP + Dihydropteroate + L-glutamate -> ADP + 7,8-Dihydrofolate + H+ + phosphate in the cytoplasm. dihydrofolate synthase (EC 6.3.2.12), encoded by FC68_RS03710 and FC68_RS03710. MetaNetX MNXR32670.
- 7,8-Dihydrofolate + NADP+ <-> Folate + NADPH in the cytoplasm. dihydrofolate reductase (EC 1.5.1.3), encoded by FC68_RS08750 or FC68_RS00555. MetaNetX MNXR2269.
- 7,8-Dihydrofolate + H+ + NADPH <-> NADP+ + 5,6,7,8-Tetrahydrofolate in the cytoplasm. Dihydrofolate Reductase (EC 1.5.1.3), encoded by FC68_RS00555 or FC68_RS08750. Rhea 15012; KEGG R00939; MetaNetX MNXR97401.
- ATP + L-glutamate + 5,6,7,8-Tetrahydrofolate -> ADP + H+ + phosphate + Tetrahydrofolyl-[Glu](2) in the cytoplasm. TetrahydrofolateL-glutamate gamma-ligase (ADP-forming) (EC 6.3.2.17), encoded by FC68_RS03710 and FC68_RS03710. MetaNetX MNXR82872.
- ATP + Formate + 5,6,7,8-Tetrahydrofolate -> 10-Formyltetrahydrofolate + ADP + phosphate in the cytoplasm. Formate-Tetrahydrofolate Ligase (EC 6.3.2.17), encoded by FC68_RS00245. MetaNetX MNXR2319.
- 10-Formyltetrahydrofolate + ATP + 4 L-glutamate -> 10-formyltetrahydrofolate-[Glu](5) + ADP + 3 H2O + H+ + phosphate in the cytoplasm. Folylpolyglutamate Synthetase (10Fthf) (EC 6.3.2.17), encoded by FC68_RS03710 and FC68_RS03710. MetaNetX MNXR81305.
- H2O + 5,10-Methenyltetrahydrofolate <-> 10-Formyltetrahydrofolate + H+ in the cytoplasm. Methenyltetrahydrofolate Cyclohydrolase (EC 3.5.4.9), encoded by FC68_RS00245 or (FC68_RS02000 and FC68_RS02000). Rhea 23703; KEGG R01655; MetaNetX MNXR101748.
- 5-formyltetrahydrofolate(2-) + ATP -> ADP + 5,10-Methenyltetrahydrofolate + phosphate in the cytoplasm. 5-Formethyltetrahydrofolate Cyclo-Ligase (EC 6.3.3.2), encoded by FC68_RS11260 or FC68_RS07885. Rhea 10491; KEGG R02301; MetaNetX MNXR99668.
- 5,10-Methylenetetrahydrofolate + NADP+ <-> 5,10-Methenyltetrahydrofolate + NADPH in the cytoplasm. Methylenetetrahydrofolate Dehydrogenase (NADP) (EC 1.5.1.5), encoded by FC68_RS02000 and FC68_RS02000. Rhea 22815; KEGG R01220; MetaNetX MNXR101749.
- 5-Methyltetrahydrofolate + NADP+ <-> 2 H+ + 5,10-Methylenetetrahydrofolate + NADPH in the cytoplasm. methylenetetrahydrofolate reductase NADPH2 (EC 1.5.1.20), encoded by FC68_RS09890. MetaNetX MNXR3645.

Genes: FC68_RS08750, FC68_RS00555, FC68_RS03710, FC68_RS11260, FC68_RS07885, FC68_RS00245, FC68_RS09890, FC68_RS02000